# Bacterial secretion system - Baekduia soli
KEGG pathway bsol03070
Organism: Baekduia soli (Prokaryotes > Bacteria > Actinomycetota > Baekduia)
The steps and any description are KEGG's general ones. This genome's genes are matched to them by orthology.
Class: Environmental Information Processing > Membrane transport

## Genes
* secD (FSW04_15825): protein translocase subunit SecD [K12257]
* secE (FSW04_23860): preprotein translocase subunit SecE [K03073]
* secG (FSW04_10760): preprotein translocase subunit SecG [K03075]
* secY (FSW04_23645): preprotein translocase subunit SecY [K03076]
* FSW04_03810: YidC/Oxa1 family membrane protein insertase [K03217]
* secA (FSW04_09290): preprotein translocase subunit SecA [K03070; EC 7.4.2.8]
* ftsY (FSW04_14555): signal recognition particle-docking protein FtsY [K03110]
* FSW04_14575: signal recognition particle protein [K03106; EC 3.6.5.4]
* FSW04_21910: twin-arginine translocase TatA/TatE family subunit [K03116]
* FSW04_03660: twin-arginine translocase TatA/TatE family subunit [K03116]
* FSW04_24080: twin-arginine translocase TatA/TatE family subunit [K03116]
* tatC (FSW04_03655): twin-arginine translocase subunit TatC [K03118]
